Pathway: Cationic antimicrobial peptide (CAMP) resistance - Lysinibacillus pakistanensis
KEGG pathway lpak01503
Organism: Lysinibacillus pakistanensis (Prokaryotes > Bacteria > Bacilli > Lysinibacillus)
Derived from the reference map by orthology, which does not show that the pathway is active here.
Class: Human Diseases > Drug resistance: antimicrobial

Interactions and regulation (reference wiring, genes placed by orthology)
* Key: -> activation, -| inhibition, => induced expression, =| repressed expression, --- binding, -+- dissociation, ..> indirect effect, -/- lost interaction, ... state change.
* dltD --- dltB
* dltC --- D-Alanine

Genes
* GDS87_03250: SH3 domain-containing protein [K01448; EC 3.5.1.28]
* GDS87_03265: SH3 domain-containing protein [K01448; EC 3.5.1.28]
* GDS87_03285: SH3 domain-containing protein [K01448; EC 3.5.1.28]
* GDS87_12510: N-acetylmuramoyl-L-alanine amidase [K01448; EC 3.5.1.28]
* GDS87_16845: SH3 domain-containing protein [K01448; EC 3.5.1.28]
* GDS87_23300: N-acetylmuramoyl-L-alanine amidase [K01448; EC 3.5.1.28]
* GDS87_24455: N-acetylmuramoyl-L-alanine amidase [K01448; EC 3.5.1.28]
* GDS87_24735: N-acetylmuramoyl-L-alanine amidase [K01448; EC 3.5.1.28]
* GDS87_21015: L,D-transpeptidase family protein [K19236]
* GDS87_12195: trypsin-like serine protease [K04771; EC 3.4.21.107]
* GDS87_21115: trypsin-like serine protease [K04771; EC 3.4.21.107]
* GDS87_04025: AcrB/AcrD/AcrF family protein [K18138]
* dltA (GDS87_19750): D-alanine--poly(phosphoribitol) ligase subunit DltA [K03367; EC 6.1.1.13]
* dltB (GDS87_19755): D-alanyl-lipoteichoic acid biosynthesis protein DltB [K03739]
* dltC (GDS87_19760): D-alanine--poly(phosphoribitol) ligase subunit 2 [K14188; EC 6.1.1.13]
* dltD (GDS87_19765): D-alanyl-lipoteichoic acid biosynthesis protein DltD [K03740]
* mprF (GDS87_04345): bifunctional lysylphosphatidylglycerol flippase/synthetase MprF [K14205; EC 2.3.2.3]
